Signaling by FGFR2

Organism: Xenopus tropicalis
Source: Reactome R-XTR-5654738; GO: fibroblast growth factor receptor signaling pathway (GO:0008543)

Inferred computationally, by protein orthology, from the curated human pathway; names of forms and residue numbers follow that pathway's proteins.

Part of: Signaling by FGFR
Sub-pathways:
- FGFR2 alternative splicing
- Downstream signaling of activated FGFR2
- FGFR2 ligand binding and activation
- Negative regulation of FGFR2 signaling

References, PMID: 15567848, 20602996, 12080084, 15863030, 16597617, 7917292, 19247306, 15863038

Genes (sub-pathways included) (50): fgf1, fgf10, fgf16, fgf2, fgf22, fgf23.2, fgf3, fgf4, fgf5, fgf6, fgf8, fgf9, fgfbp1, fgfbp2, fgfbp3, fgfr2, frs2, frs3, gab1, grb2, gtf2f1, gtf2f2, hnrnpa1, mapk1, mknk1, ncbp1, ncbp2, pik3ca, pik3r1, plcg1, polr2b, polr2c, polr2d, polr2e, polr2f, polr2h, polr2i, polr2j, polr2k, ppp2ca, ppp2cb, ppp2r1a, ptbp1, ptpn11, rps27a, sos1, spry2, src, uba52, ubc